Transport, Outer Membrane in Nereida ignava CECT 5292
Subsystem of EMBL GEMs Nereida ignava CECT 5292, a genome-scale metabolic model of Nereida ignava CECT 5292. It holds 15 reactions and 7 genes.
The model file names no subsystems; reactions are grouped by the subsystem or pathway that their identifiers have in BiGG, VMH, KEGG or MetaCyc, so a group may be only a fragment of its pathway.

- 4-Hydroxybenzoate [extracellular space] <-> 4-Hydroxybenzoate [periplasm]. 4-Hydroxybenzoate transport (extracellular), encoded by OLX08_RS05560 or WP_053084846.1.
- Adenosine [extracellular space] <-> Adenosine [periplasm]. Adenosine transport via diffusion (extracellular to periplasm), no gene assigned.
- Butanol [extracellular space] <-> Butanol [periplasm]. Butanol transport via diffusion (extracellular to periplasm), encoded by OLX08_RS05560 or WP_053084846.1.
- Fe-enterobactin [extracellular space] + H+ [periplasm] -> H+ [cytosol] + Fe-enterobactin [periplasm]. Fe-enterobactin transport via ton system (extracellular), no gene assigned.
- Guanine [extracellular space] <-> Guanine [periplasm]. Guanine transport via diffusion (extracellular to periplasm), encoded by OLX08_RS05560 or WP_053084846.1.
- 4-Hydroxyphenylacetate [extracellular space] <-> 4-Hydroxyphenylacetate [periplasm]. 4-hydroxyphenylacetate transport via diffusion (extracellular to periplasm), encoded by WP_048600177.1.
- KDO(2)-lipid IV(A) [periplasm] -> KDO(2)-lipid IV(A) [extracellular space]. KDO(2)-lipid IV A transport via vector (periplasm to extracellular), no gene assigned.
- Oxalate [extracellular space] <-> Oxalate [periplasm]. Oxalate:Formate antiporter (extracellular to periplasm), encoded by OLX08_RS05560 or WP_053084846.1.
- H+ [periplasm] + Salmochelin-S4-Fe-III [extracellular space] -> H+ [cytosol] + Salmochelin-S4-Fe-III [periplasm]. Salmochelin S4 Fe III transport via ton system extracellular, no gene assigned.
- Toluene [extracellular space] <-> Toluene [periplasm]. Toluene  outer membrane porin transport, encoded by OLX08_RS05560 or WP_053084846.1.
- Uridine [extracellular space] <-> Uridine [periplasm]. Uridine transport via diffusion (extracellular to periplasm), no gene assigned.
- Novobiocin [extracellular space] <-> Novobiocin [periplasm]. Novobiocin transport via diffusion (extracellular to periplasm), spontaneous (no gene).
- H+ [periplasm] + Novobiocin [periplasm] -> H+ [cytosol] + Novobiocin [extracellular space]. Novobiocin transport via TolC system, encoded by (WP_048597433.1 and WP_048597434.1 and WP_048598317.1) or (WP_048597434.1 and WP_048598317.1 and WP_048598831.1).
- Rifampin [extracellular space] <-> Rifampin [periplasm]. Rifampin transport via diffusion (extracellular to periplasm), spontaneous (no gene).
- H+ [periplasm] + Rifampin [periplasm] -> H+ [cytosol] + Rifampin [extracellular space]. Rifampin transport via TolC system, encoded by (WP_048597433.1 and WP_048597434.1 and WP_048598317.1) or (WP_048597434.1 and WP_048598317.1 and WP_048598831.1).

Genes: OLX08_RS05560, WP_053084846.1, WP_048600177.1, WP_048597433.1, WP_048597434.1, WP_048598317.1, WP_048598831.1